Organism: Mus musculus (translated from human by orthology)
Evidence: text mining, prediction, high-throughput screens or automatic expansion of pathway diagrams; not curated as such by hand

Text-mined or predicted regulation:
Transcription factors without a cited paper, each regulates transcription of [this gene product]: Ctcf, Egr1, Foxa1, Hnf4a [PAZAR, DoRothEA confidence D]; Spi1 [ENCODE-distal]

Target: Wfdc5
Identifier: Q4KXB6